Organism: Collimonas fungivorans Ter331. Proteins placed by automatic annotation (unreviewed entries).

Other members. Genes: mdoG (CFU_1429, G0AJP6), mdoH (CFU_1430, G0AJP7), opgD (CFU_1431, G0AJP8)

Pathway: osmoregulated periplasmic glucan (OPG) biosynthesis (glycan metabolism) in Collimonas fungivorans Ter331.
